# Rickettsia sibirica BJ93

Carbohydrate-active enzymes of this genome, by CAZy family (locus or protein name [GenBank protein]).
Taxonomy ID: 35793
Lineage: cellular organisms; Bacteria; Pseudomonadati; Pseudomonadota; Alphaproteobacteria; Rickettsiales; Rickettsiaceae; Rickettsieae; Rickettsia; spotted fever group; subgroup; Rickettsia sibirica
Glycoside Hydrolases (GH) in 2 proteins; GlycosylTransferases (GT) in 14 proteins; Carbohydrate Esterases (CE) in 1 proteins; Carbohydrate-Binding Modules (CBM) in 1 proteins

GH3 (1): ACFLK3_00950 (NagZ) [XHT12630.1]
GH23 (1): ACFLK3_05515 [XHT12210.1]
GT2 (2): ACFLK3_04080 [XHT12002.1]; ACFLK3_05950 [XHT12273.1]
GT2+GT2 (1): ACFLK3_05025 [XHT12138.1]
GT4 (2): ACFLK3_03180 (fragment) [XHT12952.1]; ACFLK3_05045 [XHT12141.1]
GT10 (2): ACFLK3_00795 (fragment) [XHT13045.1]; ACFLK3_00800 (fragment) [XHT12604.1]
GT19 (1): ACFLK3_04880 (LpxB) [XHT12117.1]
GT25 (1): ACFLK3_00805 (fragment) [XHT13046.1]
GT28 (1): ACFLK3_05605 (MurG) [XHT12221.1]
GT30 (1): ACFLK3_03125 (WaaA) [XHT12944.1]
GT51 (2): ACFLK3_03860 (PbpC) [XHT11972.1]; ACFLK3_01725 [XHT12746.1]
GT119 (1): ACFLK3_05600 (FtsW) [XHT12220.1]
CE11 (1): ACFLK3_04340 (LpxC) [XHT13088.1]
CBM50 (1): ACFLK3_06495 [XHT12350.1]